Nucleotide excision repair - Emiliania huxleyi
KEGG pathway ehx03420
Organism: Emiliania huxleyi (Eukaryotes > Protists > other Eukaryota > Haptophyta)
The steps and any description are KEGG's general ones. This genome's genes are matched to them by orthology.
Class: Genetic Information Processing > Replication and repair

Nucleotide excision repair (NER) is a mechanism to recognize and repair bulky DNA damage caused by compounds, environmental carcinogens, and exposure to UV-light. In humans hereditary defects in the NER pathway are linked to at least three diseases: xeroderma pigmentosum (XP), Cockayne syndrome (CS), and trichothiodystrophy (TTD). The repair of damaged DNA involves at least 30 polypeptides within two different sub-pathways of NER known as transcription-coupled repair (TCR-NER) and global genome repair (GGR-NER). TCR refers to the expedited repair of lesions located in the actively transcribed strand of genes by RNA polymerase II (RNAP II). In GGR-NER the first step of damage recognition involves XPC-hHR23B complex together with XPE complex (in prokaryotes, uvrAB complex). The following steps of GGR-NER and TCR-NER are similar.

## Genes
* EMIHUDRAFT_208668: hypothetical protein [K02335; EC 2.7.7.7]
* EMIHUDRAFT_358602: hypothetical protein [K03868; EC 2.3.2.32]
* EMIHUDRAFT_49116: hypothetical protein [K03868; EC 2.3.2.32]
* EMIHUDRAFT_50030: hypothetical protein [K03868; EC 2.3.2.32]
* EMIHUDRAFT_427672: hypothetical protein [K10609]
* EMIHUDRAFT_468368: hypothetical protein [K10609]
* EMIHUDRAFT_427214: hypothetical protein [K10610]
* EMIHUDRAFT_429357: hypothetical protein [K10610]
* EMIHUDRAFT_221576: hypothetical protein [K10838]
* EMIHUDRAFT_225176: hypothetical protein [K10838]
* EMIHUDRAFT_214612: hypothetical protein [K10839]
* EMIHUDRAFT_471129: hypothetical protein [K10839]
* EMIHUDRAFT_100311: hypothetical protein [K10570]
* EMIHUDRAFT_52759: hypothetical protein [K10570]
* EMIHUDRAFT_201306: hypothetical protein [K10841]
* EMIHUDRAFT_451481: hypothetical protein [K03006; EC 2.7.7.6]
* EMIHUDRAFT_459546: hypothetical protein [K03006; EC 2.7.7.6]
* EMIHUDRAFT_456588: hypothetical protein [K03010; EC 2.7.7.6]
* EMIHUDRAFT_465037: hypothetical protein [K03010; EC 2.7.7.6]
* EMIHUDRAFT_197736: hypothetical protein [K03011]
* EMIHUDRAFT_50223: hypothetical protein [K03011]
* EMIHUDRAFT_436392: hypothetical protein [K03012]
* EMIHUDRAFT_445505: hypothetical protein [K03012]
* EMIHUDRAFT_421838: DNA-directed RNA polymerases II 24 kDa polypeptide [K03013]
* EMIHUDRAFT_430670: hypothetical protein [K03013]
* EMIHUDRAFT_47669: hypothetical protein [K03014]
* EMIHUDRAFT_226295: hypothetical protein [K03016]
* EMIHUDRAFT_226344: hypothetical protein [K03016]
* EMIHUDRAFT_62211: hypothetical protein [K03017]
* EMIHUDRAFT_73569: hypothetical protein [K03017]
* EMIHUDRAFT_74809: hypothetical protein [K03007]
* EMIHUDRAFT_252560: hypothetical protein [K03008]
* EMIHUDRAFT_67906: hypothetical protein [K03008]
* EMIHUDRAFT_69273: hypothetical protein [K03008]
* EMIHUDRAFT_422532: hypothetical protein [K02202; EC 2.7.11.22, 2.7.11.23]
* CDKD2 (EMIHUDRAFT_428513): cdc2-like protein serine/threonine kinase [K02202; EC 2.7.11.22, 2.7.11.23]
* EMIHUDRAFT_198892: hypothetical protein [K10842]
* EMIHUDRAFT_101448: hypothetical protein [K06634]
* EMIHUDRAFT_117608: hypothetical protein [K06634]
* EMIHUDRAFT_122935: hypothetical protein [K10843; EC 5.6.2.4]
* EMIHUDRAFT_67391: hypothetical protein [K10843; EC 5.6.2.4]
* EMIHUDRAFT_63180: hypothetical protein [K10844; EC 5.6.2.3]
* EMIHUDRAFT_68255: hypothetical protein [K03142]
* EMIHUDRAFT_77336: hypothetical protein [K03142]
* EMIHUDRAFT_97898: hypothetical protein [K03143]
* EMIHUDRAFT_450287: hypothetical protein [K03144]
* EMIHUDRAFT_448894: hypothetical protein [K10847]
* EMIHUDRAFT_466520: hypothetical protein [K07466]
* EMIHUDRAFT_55791: hypothetical protein [K10739]
* EMIHUDRAFT_55833: hypothetical protein [K10739]
* EMIHUDRAFT_229420: hypothetical protein [K10848; EC 3.1.-.-]
* EMIHUDRAFT_457443: hypothetical protein [K10848; EC 3.1.-.-]
* EMIHUDRAFT_194939: hypothetical protein [K10849]
* POLD1-2 (EMIHUDRAFT_558105): putative DNA polymerase POLD1 [K02327; EC 2.7.7.7]
* POLD1-1 (EMIHUDRAFT_558173): putative DNA polymerase POLD1 [K02327; EC 2.7.7.7]
* POLD2 (EMIHUDRAFT_99551): DNA polymeras-like protein subunit POLD2 [K02328]
* EMIHUDRAFT_365884: hypothetical protein [K03505]
* EMIHUDRAFT_367790: hypothetical protein [K03505]
* POLE1 (EMIHUDRAFT_106805): DNA polymerase epsilon catalytic subunit A/1 [K02324; EC 2.7.7.7]
* POLE3 (EMIHUDRAFT_237274): DNA polymerase epsilon catalytic subunit 3 [K02326; EC 2.7.7.7]
* EMIHUDRAFT_254911: hypothetical protein [K02326; EC 2.7.7.7]
* EMIHUDRAFT_456826: hypothetical protein [K04802]
* RFC1 (EMIHUDRAFT_558179): putative clamp loader replication factor C subunit 1 [K10754]
* EMIHUDRAFT_424080: hypothetical protein [K10755]
* EMIHUDRAFT_439101: hypothetical protein [K10755]
* RFC2 (EMIHUDRAFT_558121): putative replication factor C subunit 2 [K10755]
* EMIHUDRAFT_445045: hypothetical protein [K10756]
* RFC5 (EMIHUDRAFT_558132): putative replication factor C subunit 5 [K10756]
* RFC3 (EMIHUDRAFT_558177): putative clamp loading subunit replication factor C, 3 [K10756]
